thiamine diphosphate biosynthesis IV (eukaryotes)

Organism: Zea mays Ms71
Source: MaizeGDB_E2P2_Ms71 E2P2 pathway table (computationally predicted pathway/genome database)

Identifier: PWY-6908
Synonyms: thiamin diphosphate biosynthesis IV (eukaryotes); vitamin B1 biosynthesis IV (eukaryotes); thiamine diphosphate biosynthesis (plants)
Pathway class: Thiamine Diphosphate Biosynthesis
Linked pathways: 4-amino-2-methyl-5-(diphosphooxymethyl)pyrimidine -> 4-amino-2-methyl-5-diphosphomethylpyrimidine biosynthesis II; 4-methyl-5-(2-phosphooxyethyl)thiazole -> thiazole biosynthesis III
Evidence in the reference record: computational

Summary (from the reference record of this pathway):
General Background Thiamine diphosphate, also known as vitamin B1, is known to play a fundamental role in energy metabolism. It is an essential cofactor for a variety of enzymes such as transketolase, pyruvate dehydrogenase, pyruvate decarboxylase, and α-ketoglutarate dehydrogenase [PMID 15326535]. Its discovery followed from the original early research on the anti-beriberi factor found in rice bran. Beriberi, a neurological disease, was particularly prevalent in Asia, where the refining of rice resulted in the removal of the thiamine-containing husk. Thiamine is synthesized de novo by microorganisms, plants and some lower eukaryotes (e.g. Plasmodium), but not by higher eukaryotes, which must obtain it through their diet. About This Pathway Thiamine biosynthesis is composed of the separate formation of the pyrimidine and thiazole moieties, which are subsequently coupled to form thiamine phosphate (see thiamine diphosphate biosynthesis II (Bacillus)). This pathway describes the last part of the thiamine biosynthesis pathway in Staphylococcus aureus - the coupling of the two moieties of thiamine, the thiazole and the pyrimidine, forming thiamine phosphate, and its phosphorylation to the biologically active form, thiamine diphosphate. While most bacteria achieve this phosphorylation in a single step, catalyzed by thiamine monophosphate kinase (thiL) (see thiamine diphosphate biosynthesis II (Bacillus)), eukaryotes lack that enzyme and instead utilize a pathway where thiamine phosphate is first dephosphorylated to thiamine, which is then diphosphorylated to thiamine diphosphate (see superpathway of thiamine diphosphate biosynthesis III (eukaryotes)) [PMID 19888457]. The first step in this pathway is catalyzed in Arabidopsis by the TH1 gene product, a multifunctional, chloroplast-localized protein capable of catalyzing several sequential steps in thiamine (vitamin B1) biosynthesis [PMID 17174261, 16666289]. The next step, Thiamine phosphate phosphatase, has been detected in partially purified Arabidopsis extracts, and was associated with a low molecular weight (~10 kD) protein [PMID 16666289]. However, the exact identity of this enzyme is still not known. The last step in the pathway is catalyzed in Arabidopsis by two similar cytosolic proteins, TPK1 and TPK2 [PMID 17611796]. The subcellular compartmentalization of thiamine biosynthesis is a subject of on-going investigation. While the Arabidopsis proteins TH1, ThiC, and TH1, which catalyze the early parts of the pathway, all localize to the chloroplasts [PMID 18048325, 18332905, 17174261, 11575719], the downstream TPK1 and TPK2 enzymes are both cytosolic in Arabidopsis [PMID 17611796], suggesting that intermediates in the vitamin B1 biosynthesis pathway may need to be transported out of organelles for TPP synthesis to be completed.

Steps:
1. 4-methyl-5-(2-phosphooxyethyl)thiazole + 4-amino-2-methyl-5-(diphosphooxymethyl)pyrimidine + H+ => thiamine phosphate + diphosphate (EC 2.5.1.3; THI-P-SYN-RXN)
   enzyme: thiamine phosphate synthase, encoded by Zm00035ab143150, Zm00035ab242660, Zm00035ab274000, Zm00035ab401650
2. thiamine phosphate + H2O => thiamine + phosphate (EC 3.1.3.100; RXNQT-4191)
   enzyme: thiamine phosphate phosphatase, encoded by Zm00035ab166570, Zm00035ab371400
3. thiamine + ATP => H+ + thiamine diphosphate + AMP (EC 2.7.6.2; THIAMIN-PYROPHOSPHOKINASE-RXN)
   enzyme: thiamine diphosphokinase, encoded by Zm00035ab135690, Zm00035ab146830, Zm00035ab296540, Zm00035ab322250

Genes (10): Zm00035ab143150, Zm00035ab242660, Zm00035ab274000, Zm00035ab401650, Zm00035ab166570, Zm00035ab371400, Zm00035ab135690, Zm00035ab146830, Zm00035ab296540, Zm00035ab322250
